# Ribosome - Propioniciclava coleopterorum
KEGG pathway prv03010
Organism: Propioniciclava coleopterorum (Prokaryotes > Bacteria > Actinomycetota > Propioniciclava)
The steps and any description are KEGG's general ones. This genome's genes are matched to them by orthology.
Class: Genetic Information Processing > Translation

## Genes
  rpsA (G7070_12795): 30S ribosomal protein S1 [K02945]
  rpsB (G7070_13460): 30S ribosomal protein S2 [K02967]
  rpsC (G7070_02935): 30S ribosomal protein S3 [K02982]
  rpsE (G7070_02880): 30S ribosomal protein S5 [K02988]
  rpsF (G7070_09175): 30S ribosomal protein S6 [K02990]
  rpsG (G7070_03035): 30S ribosomal protein S7 [K02992]
  rpsH (G7070_02895): 30S ribosomal protein S8 [K02994]
  rpsI (G7070_02725): 30S ribosomal protein S9 [K02996]
  rpsJ (G7070_02970): 30S ribosomal protein S10 [K02946]
  rpsK (G7070_02820): 30S ribosomal protein S11 [K02948]
  G7070_03040: 30S ribosomal protein S12 [K02950]
  rpsM (G7070_02825): 30S ribosomal protein S13 [K02952]
  G7070_02900: type Z 30S ribosomal protein S14 [K02954]
  rpsO (G7070_13660): 30S ribosomal protein S15 [K02956]
  rpsP (G7070_13835): 30S ribosomal protein S16 [K02959]
  rpsQ (G7070_02920): 30S ribosomal protein S17 [K02961]
  rpsR (G7070_09185): 30S ribosomal protein S18 [K02963]
  rpsS (G7070_02945): 30S ribosomal protein S19 [K02965]
  rpsT (G7070_00625): 30S ribosomal protein S20 [K02968]
  rplA (G7070_03105): 50S ribosomal protein L1 [K02863]
  rplB (G7070_02950): 50S ribosomal protein L2 [K02886]
  rplC (G7070_02965): 50S ribosomal protein L3 [K02906]
  rplD (G7070_02960): 50S ribosomal protein L4 [K02926]
  rplE (G7070_02905): 50S ribosomal protein L5 [K02931]
  rplF (G7070_02890): 50S ribosomal protein L6 [K02933]
  rplL (G7070_03075): 50S ribosomal protein L7/L12 [K02935]
  rplI (G7070_09190): 50S ribosomal protein L9 [K02939]
  rplJ (G7070_03080): 50S ribosomal protein L10 [K02864]
  rplK (G7070_03110): 50S ribosomal protein L11 [K02867]
  rplM (G7070_02730): 50S ribosomal protein L13 [K02871]
  rplN (G7070_02915): 50S ribosomal protein L14 [K02874]
  rplO (G7070_02870): 50S ribosomal protein L15 [K02876]
  rplP (G7070_02930): 50S ribosomal protein L16 [K02878]
  rplQ (G7070_02805): 50S ribosomal protein L17 [K02879]
  rplR (G7070_02885): 50S ribosomal protein L18 [K02881]
  rplS (G7070_13875): 50S ribosomal protein L19 [K02884]
  rplT (G7070_14250): 50S ribosomal protein L20 [K02887]
  rplU (G7070_00975): 50S ribosomal protein L21 [K02888]
  rplV (G7070_02940): 50S ribosomal protein L22 [K02890]
  rplW (G7070_02955): 50S ribosomal protein L23 [K02892]
  rplX (G7070_02910): 50S ribosomal protein L24 [K02895]
  G7070_04130: 50S ribosomal protein L25/general stress protein Ctc [K02897]
  rpmA (G7070_00970): 50S ribosomal protein L27 [K02899]
  rpmB (G7070_13725): 50S ribosomal protein L28 [K02902]
  rpmC (G7070_02925): 50S ribosomal protein L29 [K02904]
  rpmD (G7070_02875): 50S ribosomal protein L30 [K02907]
  rpmE (G7070_14925): 50S ribosomal protein L31 [K02909]
  rpmF (G7070_13785): 50S ribosomal protein L32 [K02911]
  rpmG (G7070_03150): 50S ribosomal protein L33 [K02913]
  rpmH (G7070_07525): 50S ribosomal protein L34 [K02914]
  rpmI (G7070_14245): 50S ribosomal protein L35 [K02916]
  rpmJ (G7070_02830): 50S ribosomal protein L36 [K02919]
  G7070_03100: 16S ribosomal RNA [K01977]
  G7070_14335: 16S ribosomal RNA [K01977]
  G7070_03095: 23S ribosomal RNA [K01980]
  G7070_14340: 23S ribosomal RNA [K01980]
  rrf (G7070_03090): 5S ribosomal RNA [K01985]
  rrf (G7070_14345): 5S ribosomal RNA [K01985]
